Organism: Nakamurella aerolata. Proteins placed by automatic annotation (unreviewed entries).

Member: coproporphyrinogen III oxidase (coproporphyrin-forming) (EC 1.3.3.15). Genes: hemG (HKD39_12590, A0A849ABK6)
  coproporphyrinogen III + 3 O2 = coproporphyrin III + 3 H2O2 [RHEA:43436]
Member: coproporphyrin ferrochelatase (EC 4.99.1.9). Genes: cpfC (HKD39_12600, A0A849AA95)
  Fe-coproporphyrin III + 2 H(+) = coproporphyrin III + Fe(2+) [RHEA:49572]

Pathway: protoheme biosynthesis (porphyrin-containing compound metabolism) in Nakamurella aerolata.
